Organism: Utricularia gibba
Source: MapMan bin assignment (PLAZA 5.0)

Genes assigned to this bin (4):
unitig_22.g6845 unitig_22.g6935 unitig_88.g27736 unitig_37.g12688

MapMan bin: Photosynthesis > photophosphorylation > photosystem II > photosynthetic acclimation > acclimation factor activities > light-responsive regulatory protein (SEP)
Identifier: 1.1.1.5.5.3
Parent bin: Photosynthesis > photophosphorylation > photosystem II > photosynthetic acclimation > acclimation factor activities
